A KEGG organism pathway
Organism: Gallaecimonas kandeliae (Prokaryotes > Bacteria > Enterobacteria > Gallaecimonas)
Genes are placed on KEGG's reference pathway by orthology. The organism may not use every step.

[Reaction sequence 1]
1. D-Erythrose 4-phosphate <=> 4-Phospho-D-erythronate. D-Erythrose 4-phosphate + NAD+ + H2O <=> 4-Phospho-D-erythronate + NADH + H+ (R01825, EC 1.2.1.72). Catalysed by D-erythrose 4-phosphate dehydrogenase: PVT67_15940.
2. 4-Phospho-D-erythronate <=> 2-Oxo-3-hydroxy-4-phosphobutanoate. 4-Phospho-D-erythronate + NAD+ <=> 2-Oxo-3-hydroxy-4-phosphobutanoate + NADH + H+ (R04210, EC 1.1.1.290). Catalysed by erythronate-4-phosphate dehydrogenase: PVT67_10705.
3. 2-Oxo-3-hydroxy-4-phosphobutanoate <=> O-Phospho-4-hydroxy-L-threonine. O-Phospho-4-hydroxy-L-threonine + 2-Oxoglutarate <=> 2-Oxo-3-hydroxy-4-phosphobutanoate + L-Glutamate (R05085, EC 2.6.1.52). Catalysed by phosphoserine aminotransferase: serC (PVT67_09720).
4. O-Phospho-4-hydroxy-L-threonine => 2-Amino-3-oxo-4-phosphonooxybutyrate. O-Phospho-4-hydroxy-L-threonine + NAD+ <=> 2-Amino-3-oxo-4-phosphonooxybutyrate + NADH + H+ (R05681, EC 1.1.1.262). Catalysed by 4-hydroxythreonine-4-phosphate dehydrogenase: pdxA (PVT67_02490).
5. 2-Amino-3-oxo-4-phosphonooxybutyrate => 3-Amino-2-oxopropyl phosphate. 2-Amino-3-oxo-4-phosphonooxybutyrate <=> 3-Amino-2-oxopropyl phosphate + CO2 (R07406, EC 1.1.1.262). Catalysed by 4-hydroxythreonine-4-phosphate dehydrogenase: pdxA.
6. 3-Amino-2-oxopropyl phosphate => Pyridoxine phosphate. 3-Amino-2-oxopropyl phosphate + 1-Deoxy-D-xylulose 5-phosphate <=> Pyridoxine phosphate + Orthophosphate + 2 H2O (R05838, EC 2.6.99.2). Catalysed by pyridoxine 5-phosphate synthase: pdxJ (PVT67_04010).
7. Pyridoxine phosphate => Pyridoxal phosphate. Pyridoxine phosphate + Oxygen <=> Hydrogen peroxide + Pyridoxal phosphate (R00278, EC 1.4.3.5). Catalysed by pyridoxamine 5'-phosphate oxidase: pdxH (PVT67_06420).

[Further reactions]
* O-Phospho-4-hydroxy-L-threonine => 4-Hydroxy-L-threonine. O-Phospho-4-hydroxy-L-threonine + H2O <=> 4-Hydroxy-L-threonine + Orthophosphate (R05086, EC 4.2.3.1). Catalysed by threonine synthase: thrC (PVT67_08745).
* Pyridoxine <=> Pyridoxal. Pyridoxine + Oxygen <=> Pyridoxal + Hydrogen peroxide (R01711, EC 1.4.3.5). Catalysed by pyridoxamine 5'-phosphate oxidase: pdxH.
* Pyridoxamine phosphate => Pyridoxal phosphate. Pyridoxamine phosphate + H2O + Oxygen <=> Pyridoxal phosphate + Ammonia + Hydrogen peroxide (R00277, EC 1.4.3.5). Catalysed by pyridoxamine 5'-phosphate oxidase: pdxH.
* Pyridoxamine <=> Pyridoxal. Pyridoxamine + H2O + Oxygen <=> Pyridoxal + Ammonia + Hydrogen peroxide (R01710, EC 1.4.3.5). Catalysed by pyridoxamine 5'-phosphate oxidase: pdxH.

The pathway described above: Vitamin B6 metabolism - Gallaecimonas kandeliae
KEGG pathway gkn00750
Class: Metabolism > Metabolism of cofactors and vitamins

[Modules complete in this genome]
* Pyridoxal phosphate biosynthesis, erythrose-4P => pyridoxal-P (M00124)
